Molybdopterin biosynthesis in Moschus moschiferus

Class: Cofactor biosynthesis. Proteins placed by automatic annotation (unreviewed entries).

Member: molybdopterin synthase (EC 2.8.1.12). Genes: MOCS2 (A0A8C6CKE1)
  2 [molybdopterin-synthase sulfur-carrier protein]-C-terminal-Gly-aminoethanethioate + cyclic pyranopterin phosphate + H2O = molybdopterin + 2 [molybdopterin-synthase sulfur-carrier protein]-C-terminal Gly-Gly + 2 H(+) [RHEA:26333]
Member: molybdopterin molybdotransferase (EC 2.10.1.1); molybdopterin adenylyltransferase (EC 2.7.7.75). Genes: GPHN (A0A8C6DM89)
  adenylyl-molybdopterin + molybdate = Mo-molybdopterin + AMP + H(+) [RHEA:35047]
  molybdopterin + ATP + H(+) = adenylyl-molybdopterin + diphosphate [RHEA:31331]
Member: molybdopterin-synthase adenylyltransferase (EC 2.7.7.80); molybdopterin synthase sulfurtransferase (EC 2.8.1.11). Genes: MOCS3 (A0A8C6CEA0)
  [molybdopterin-synthase sulfur-carrier protein]-C-terminal Gly-Gly + ATP + H(+) = [molybdopterin-synthase sulfur-carrier protein]-C-terminal Gly-Gly-AMP + diphosphate [RHEA:43616]
  [molybdopterin-synthase sulfur-carrier protein]-C-terminal Gly-Gly-AMP + S-sulfanyl-L-cysteinyl-[cysteine desulfurase] + AH2 = [molybdopterin-synthase sulfur-carrier protein]-C-terminal-Gly-aminoethanethioate + L-cysteinyl-[cysteine desulfurase] + A + AMP + 2 H(+) [RHEA:48612]
Member: cyclic pyranopterin monophosphate synthase (EC 4.6.1.17); GTP 3',8-cyclase (EC 4.1.99.22). Genes: MOCS1 (A0A8C6DFL2)
  (8S)-3',8-cyclo-7,8-dihydroguanosine 5'-triphosphate = cyclic pyranopterin phosphate + diphosphate [RHEA:49580]
  GTP + AH2 + S-adenosyl-L-methionine = (8S)-3',8-cyclo-7,8-dihydroguanosine 5'-triphosphate + 5'-deoxyadenosine + L-methionine + A + H(+) [RHEA:49576]
Other members. Genes: MOCS2 (A0A8C6CDU9), GPHN (A0A8C6DZK0)
